Transport, Inner Membrane in Moellerella wisconsensis ATCC 35017 (part 2 of 2)
Subsystem of EMBL GEMs Moellerella wisconsensis ATCC 35017, a genome-scale metabolic model of Moellerella wisconsensis ATCC 35017. It holds 230 reactions and 124 genes.
The model file names no subsystems; reactions are grouped by the subsystem or pathway that their identifiers have in BiGG, VMH, KEGG or MetaCyc, so a group may be only a fragment of its pathway.

122. Glutathione export via ABC system (cytoplasm to periplasm)
   ATP [cytosol] + Reduced glutathione [cytosol] + H2O [cytosol] -> ADP [cytosol] + H+ [cytosol] + Phosphate [cytosol] + Reduced glutathione [periplasm]
   Genes: WP_047256418.1 or (WP_053908948.1 and WP_053908949.1)

123. Guanine transport in via proton symport (periplasm)
   Guanine [periplasm] + H+ [periplasm] -> Guanine [cytosol] + H+ [cytosol]
   Genes: WP_053907380.1

124. H2O transport via diffusion (periplasm)
   H2O [periplasm] <-> H2O [cytosol]
   Genes: none (spontaneous)

125. H2s transport (periplasm)
   Hydrogen sulfide [cytosol] -> Hydrogen sulfide [periplasm]
   Genes: none (spontaneous)

126. 3-hydroxycinnamic acid transport via proton symport, reversible (periplasm)
   3-hydroxycinnamic acid [periplasm] + H+ [periplasm] <-> 3-hydroxycinnamic acid [cytosol] + H+ [cytosol]

127. Hexanoate transport via proton symport, reversible (periplasm)
   H+ [periplasm] + Hexanoate (n-C6:0) [periplasm] <-> H+ [cytosol] + Hexanoate (n-C6:0) [cytosol]

128. L-histidine transport via ABC system (periplasm), EC 3.6.3.21
   ATP [cytosol] + H2O [cytosol] + L-Histidine [periplasm] -> ADP [cytosol] + H+ [cytosol] + L-Histidine [cytosol] + Phosphate [cytosol]
   Genes: WP_053907371.1 and WP_053908717.1

129. L-histidine reversible transport via proton symport (periplasm)
   H+ [periplasm] + L-Histidine [periplasm] <-> H+ [cytosol] + L-Histidine [cytosol]
   Genes: WP_053908193.1

130. L-homoserineserine efflux via proton symport
   L-Homoserine [cytosol] + H+ [periplasm] -> H+ [cytosol] + L-Homoserine [periplasm]
   Genes: WP_053907986.1 or WP_053908999.1

131. ICITt kt
   H+ [periplasm] + Isocitrate [periplasm] <-> H+ [cytosol] + Isocitrate [cytosol]

132. L-isoleucine reversible transport via proton symport (periplasm)
   H+ [periplasm] + L-Isoleucine [periplasm] <-> H+ [cytosol] + L-Isoleucine [cytosol]
   Genes: WP_053907656.1

133. Na+/myo-inositol symporter (periplasm)
   Myo-Inositol [periplasm] + Sodium [periplasm] -> Myo-Inositol [cytosol] + Sodium [cytosol]
   Genes: WP_082335397.1

134. KDO(2)-lipid IV A transport via ABC system (periplasm)
   ATP [cytosol] + H2O [cytosol] + KDO(2)-lipid IV(A) [cytosol] -> ADP [cytosol] + H+ [cytosol] + Phosphate [cytosol] + KDO(2)-lipid IV(A) [periplasm]
   Genes: WP_053907680.1 or WP_053908842.1

135. L-alanyl-D-glutamate transport in via proton symport (periplasm)
   L-alanine-D-glutamate [periplasm] + H+ [periplasm] -> L-alanine-D-glutamate [cytosol] + H+ [cytosol]
   Genes: dtpA or WP_053908775.1

136. L-alanyl-L-glutamate transport in via proton symport (periplasm)
   L-alanine-L-glutamate [periplasm] + H+ [periplasm] -> L-alanine-L-glutamate [cytosol] + H+ [cytosol]
   Genes: dtpA or WP_053908775.1

137. L-leucine reversible transport via proton symport (periplasm)
   H+ [periplasm] + L-Leucine [periplasm] <-> H+ [cytosol] + L-Leucine [cytosol]
   Genes: WP_053907656.1

138. Lipoate transport via proton symport (periplasm)
   H+ [periplasm] + Lipoate [periplasm] -> H+ [cytosol] + Lipoate [cytosol]

139. L-lactate reversible transport via proton symport (periplasm)
   H+ [periplasm] + L-Lactate [periplasm] <-> H+ [cytosol] + L-Lactate [cytosol]
   Genes: WP_053907035.1

140. Malate transport via proton symport (3 H) (periplasm)
   3 H+ [periplasm] + L-Malate [periplasm] -> 3 H+ [cytosol] + L-Malate [cytosol]
   Genes: WP_053907024.1 or WP_053908091.1

141. 2-O-alpha-mannosyl-D-glycerate transport via PEP:Pyr PTS (periplasm)
   Phosphoenolpyruvate [cytosol] + 2(alpha-D-Mannosyl)-D-glycerate [periplasm] -> 2(alpha-D-Mannosyl-6-phosphate)-D-glycerate [cytosol] + Pyruvate [cytosol]
   Genes: ptsN and ptsH and WP_053908020.1

142. D-mannose transport via PEP:Pyr PTS (periplasm)
   Phosphoenolpyruvate [cytosol] + D-Mannose [periplasm] -> D-Mannose 6-phosphate [cytosol] + Pyruvate [cytosol]
   Genes: (MNY66_RS08775 and ptsH and WP_053908227.1 and WP_053908538.1) or (MNY66_RS08775 and ptsH and WP_053908020.1 and WP_053908227.1 and WP_053908538.1)

143. Methanol reversible transport via diffusion (periplasm)
   Methanol [periplasm] <-> Methanol [cytosol]
   Genes: none (spontaneous)

144. L-methionine transport via ABC system (periplasm)
   ATP [cytosol] + H2O [cytosol] + L-Methionine [periplasm] -> ADP [cytosol] + H+ [cytosol] + L-Methionine [cytosol] + Phosphate [cytosol]
   Genes: (WP_053906876.1 and WP_053906877.1) or (WP_053906876.1 and WP_053906877.1 and WP_053906878.1)

145. L-methionine S-oxide transport via ABC system (periplasm)
   ATP [cytosol] + H2O [cytosol] + L-Methionine Sulfoxide [periplasm] -> ADP [cytosol] + H+ [cytosol] + L-Methionine Sulfoxide [cytosol] + Phosphate [cytosol]

146. L-methionine R-oxide transport via ABC system (periplasm)
   ATP [cytosol] + H2O [cytosol] + L-methionine-R-sulfoxide [periplasm] -> ADP [cytosol] + H+ [cytosol] + L-methionine-R-sulfoxide [cytosol] + Phosphate [cytosol]

147. Manganese (Mn+2) transport in via proton symport (periplasm)
   H+ [periplasm] + Mn2+ [periplasm] -> H+ [cytosol] + Mn2+ [cytosol]

148. Nitrogen exchange, diffusion (periplasm)
   Nitrogen [periplasm] <-> Nitrogen [cytosol]

149. Nicotinic acid transport via proton symport  periplasm
   H+ [periplasm] + Nicotinate [periplasm] -> H+ [cytosol] + Nicotinate [cytosol]

150. NMN permease (periplasm)
   NMN [periplasm] -> NMN [cytosol]
   Genes: WP_053909026.1

151. Oxaloacetate transport via proton symport 2 H  periplasm
   2 H+ [periplasm] + Oxaloacetate [periplasm] -> 2 H+ [cytosol] + Oxaloacetate [cytosol]
   Genes: WP_053908999.1

152. Phosphatidate transport via ABC system (n-C12:0, periplasm)
   ATP [cytosol] + H2O [cytosol] + 1,2-didodecanoyl-sn-glycerol 3-phosphate [cytosol] -> ADP [cytosol] + H+ [cytosol] + Phosphate [cytosol] + 1,2-didodecanoyl-sn-glycerol 3-phosphate [periplasm]
   Genes: WP_053907680.1 or WP_053908842.1

153. Phosphatidate transport via ABC system (n-C14:0, periplasm)
   ATP [cytosol] + H2O [cytosol] + 1,2-ditetradecanoyl-sn-glycerol 3-phosphate [cytosol] -> ADP [cytosol] + H+ [cytosol] + Phosphate [cytosol] + 1,2-ditetradecanoyl-sn-glycerol 3-phosphate [periplasm]
   Genes: WP_053907680.1 or WP_053908842.1

154. Phosphatidate transport via ABC system (n-C14:1, periplasm)
   ATP [cytosol] + H2O [cytosol] + 1,2-ditetradec-7-enoyl-sn-glycerol 3-phosphate [cytosol] -> ADP [cytosol] + H+ [cytosol] + Phosphate [cytosol] + 1,2-ditetradec-7-enoyl-sn-glycerol 3-phosphate [periplasm]
   Genes: WP_053907680.1 or WP_053908842.1

155. Phosphatidate transport via ABC system (n-C16:0, periplasm)
   ATP [cytosol] + H2O [cytosol] + 1,2-dihexadecanoyl-sn-glycerol 3-phosphate [cytosol] -> ADP [cytosol] + H+ [cytosol] + Phosphate [cytosol] + 1,2-dihexadecanoyl-sn-glycerol 3-phosphate [periplasm]
   Genes: WP_053907680.1 or WP_053908842.1

156. Phosphatidate transport via ABC system (n-C16:1, periplasm)
   ATP [cytosol] + H2O [cytosol] + 1,2-dihexadec-9-enoyl-sn-glycerol 3-phosphate [cytosol] -> ADP [cytosol] + H+ [cytosol] + Phosphate [cytosol] + 1,2-dihexadec-9-enoyl-sn-glycerol 3-phosphate [periplasm]
   Genes: WP_053907680.1 or WP_053908842.1

157. Phosphatidate transport via ABC system (n-C18:0, periplasm)
   ATP [cytosol] + H2O [cytosol] + 1,2-dioctadecanoyl-sn-glycerol 3-phosphate [cytosol] -> ADP [cytosol] + H+ [cytosol] + Phosphate [cytosol] + 1,2-dioctadecanoyl-sn-glycerol 3-phosphate [periplasm]
   Genes: WP_053907680.1 or WP_053908842.1

158. Phosphatidate transport via ABC system (n-C18:1, periplasm)
   ATP [cytosol] + H2O [cytosol] + 1,2-dioctadec-11-enoyl-sn-glycerol 3-phosphate [cytosol] -> ADP [cytosol] + H+ [cytosol] + Phosphate [cytosol] + 1,2-dioctadec-11-enoyl-sn-glycerol 3-phosphate [periplasm]
   Genes: WP_053907680.1 or WP_053908842.1

159. Phenylacetic acid transport via sodium symport MSF
   Sodium [periplasm] + Phenylacetic acid [periplasm] <-> Sodium [cytosol] + Phenylacetic acid [cytosol]

160. Phosphatidylethanolamine transport via ABC system (n-C12:0, periplasm)
   ATP [cytosol] + H2O [cytosol] + Phosphatidylethanolamine (didodecanoyl, n-C12:0) [cytosol] -> ADP [cytosol] + H+ [cytosol] + Phosphate [cytosol] + Phosphatidylethanolamine (didodecanoyl, n-C12:0) [periplasm]
   Genes: WP_053907680.1 or WP_053908842.1

161. Phosphatidylethanolamine transport via ABC system (n-C14:0, periplasm)
   ATP [cytosol] + H2O [cytosol] + Phosphatidylethanolamine (ditetradecanoyl, n-C14:0) [cytosol] -> ADP [cytosol] + H+ [cytosol] + Phosphate [cytosol] + Phosphatidylethanolamine (ditetradecanoyl, n-C14:0) [periplasm]
   Genes: WP_053907680.1 or WP_053908842.1

162. Phosphatidylethanolamine transport via ABC system (n-C14:1, periplasm)
   ATP [cytosol] + H2O [cytosol] + Phosphatidylethanolamine (ditetradec-7-enoyl, n-C14:1) [cytosol] -> ADP [cytosol] + H+ [cytosol] + Phosphate [cytosol] + Phosphatidylethanolamine (ditetradec-7-enoyl, n-C14:1) [periplasm]
   Genes: WP_053907680.1 or WP_053908842.1

163. Phosphatidylethanolamine transport via ABC system (n-C16:0, periplasm)
   ATP [cytosol] + H2O [cytosol] + Phosphatidylethanolamine (dihexadecanoyl, n-C16:0) [cytosol] -> ADP [cytosol] + H+ [cytosol] + Phosphate [cytosol] + Phosphatidylethanolamine (dihexadecanoyl, n-C16:0) [periplasm]
   Genes: WP_053907680.1 or WP_053908842.1

164. Phosphatidylethanolamine transport via ABC system (n-C16:1, periplasm)
   ATP [cytosol] + H2O [cytosol] + Phosphatidylethanolamine (dihexadec-9enoyl, n-C16:1) [cytosol] -> ADP [cytosol] + H+ [cytosol] + Phosphate [cytosol] + Phosphatidylethanolamine (dihexadec-9enoyl, n-C16:1) [periplasm]
   Genes: WP_053907680.1 or WP_053908842.1

165. Phosphatidylethanolamine transport via ABC system (n-C18:0, periplasm)
   ATP [cytosol] + H2O [cytosol] + Phosphatidylethanolamine (dioctadecanoyl, n-C18:0) [cytosol] -> ADP [cytosol] + H+ [cytosol] + Phosphate [cytosol] + Phosphatidylethanolamine (dioctadecanoyl, n-C18:0) [periplasm]
   Genes: WP_053907680.1 or WP_053908842.1

166. Phosphatidylethanolamine transport via ABC system (n-C18:1, periplasm)
   ATP [cytosol] + H2O [cytosol] + Phosphatidylethanolamine (dioctadec-11-enoyl, n-C18:1) [cytosol] -> ADP [cytosol] + H+ [cytosol] + Phosphate [cytosol] + Phosphatidylethanolamine (dioctadec-11-enoyl, n-C18:1) [periplasm]
   Genes: WP_053907680.1 or WP_053908842.1

167. Phosphatidylglycerol transport via ABC system (n-C12:0, periplasm)
   ATP [cytosol] + H2O [cytosol] + Phosphatidylglycerol (didodecanoyl, n-C12:0) [cytosol] -> ADP [cytosol] + H+ [cytosol] + Phosphate [cytosol] + Phosphatidylglycerol (didodecanoyl, n-C12:0) [periplasm]
   Genes: WP_053907680.1 or WP_053908842.1

168. Phosphatidylglycerol transport via ABC system (n-C14:0, periplasm)
   ATP [cytosol] + H2O [cytosol] + Phosphatidylglycerol (ditetradecanoyl, n-C14:0) [cytosol] -> ADP [cytosol] + H+ [cytosol] + Phosphate [cytosol] + Phosphatidylglycerol (ditetradecanoyl, n-C14:0) [periplasm]
   Genes: WP_053907680.1 or WP_053908842.1

169. Phosphatidylglycerol transport via ABC system (n-C14:1, periplasm)
   ATP [cytosol] + H2O [cytosol] + Phosphatidylglycerol (ditetradec-7-enoyl, n-C14:1) [cytosol] -> ADP [cytosol] + H+ [cytosol] + Phosphate [cytosol] + Phosphatidylglycerol (ditetradec-7-enoyl, n-C14:1) [periplasm]
   Genes: WP_053907680.1 or WP_053908842.1

170. Phosphatidylglycerol transport via ABC system (n-C16:0, periplasm)
   ATP [cytosol] + H2O [cytosol] + Phosphatidylglycerol (dihexadecanoyl, n-C16:0) [cytosol] -> ADP [cytosol] + H+ [cytosol] + Phosphate [cytosol] + Phosphatidylglycerol (dihexadecanoyl, n-C16:0) [periplasm]
   Genes: WP_053907680.1 or WP_053908842.1

171. Phosphatidylglycerol transport via ABC system (n-C16:1, periplasm)
   ATP [cytosol] + H2O [cytosol] + Phosphatidylglycerol (dihexadec-9-enoyl, n-C16:1) [cytosol] -> ADP [cytosol] + H+ [cytosol] + Phosphate [cytosol] + Phosphatidylglycerol (dihexadec-9-enoyl, n-C16:1) [periplasm]
   Genes: WP_053907680.1 or WP_053908842.1

172. Phosphatidylglycerol transport via ABC system (n-C18:0, periplasm)
   ATP [cytosol] + H2O [cytosol] + Phosphatidylglycerol (dioctadecanoyl, n-C18:0) [cytosol] -> ADP [cytosol] + H+ [cytosol] + Phosphate [cytosol] + Phosphatidylglycerol (dioctadecanoyl, n-C18:0) [periplasm]
   Genes: WP_053907680.1 or WP_053908842.1

173. Phosphatidylglycerol transport via ABC system (n-C18:1, periplasm)
   ATP [cytosol] + H2O [cytosol] + Phosphatidylglycerol (dioctadec-11-enoyl, n-C18:1) [cytosol] -> ADP [cytosol] + H+ [cytosol] + Phosphate [cytosol] + Phosphatidylglycerol (dioctadec-11-enoyl, n-C18:1) [periplasm]
   Genes: WP_053907680.1 or WP_053908842.1

174. Phosphatidylglycerophosphate transport via ABC system (n-C12:0, periplasm)
   ATP [cytosol] + H2O [cytosol] + Phosphatidylglycerophosphate (didodecanoyl, n-C12:0) [cytosol] -> ADP [cytosol] + H+ [cytosol] + Phosphate [cytosol] + Phosphatidylglycerophosphate (didodecanoyl, n-C12:0) [periplasm]
   Genes: WP_053907680.1 or WP_053908842.1

175. Phosphatidylglycerophosphate transport via ABC system (n-C14:0, periplasm)
   ATP [cytosol] + H2O [cytosol] + Phosphatidylglycerophosphate (ditetradecanoyl, n-C14:0) [cytosol] -> ADP [cytosol] + H+ [cytosol] + Phosphate [cytosol] + Phosphatidylglycerophosphate (ditetradecanoyl, n-C14:0) [periplasm]
   Genes: WP_053907680.1 or WP_053908842.1

176. Phosphatidylglycerophosphate transport via ABC system (n-C14:1, periplasm)
   ATP [cytosol] + H2O [cytosol] + Phosphatidylglycerophosphate (ditetradec-7-enoyl, n-C14:1) [cytosol] -> ADP [cytosol] + H+ [cytosol] + Phosphate [cytosol] + Phosphatidylglycerophosphate (ditetradec-7-enoyl, n-C14:1) [periplasm]
   Genes: WP_053907680.1 or WP_053908842.1

177. Phosphatidylglycerophosphate transport via ABC system (n-C16:0, periplasm)
   ATP [cytosol] + H2O [cytosol] + Phosphatidylglycerophosphate (dihexadecanoyl, n-C16:0) [cytosol] -> ADP [cytosol] + H+ [cytosol] + Phosphate [cytosol] + Phosphatidylglycerophosphate (dihexadecanoyl, n-C16:0) [periplasm]
   Genes: WP_053907680.1 or WP_053908842.1

178. Phosphatidylglycerophosphate transport via ABC system (n-C16:1, periplasm)
   ATP [cytosol] + H2O [cytosol] + Phosphatidylglycerophosphate (dihexadec-9-enoyl, n-C16:1) [cytosol] -> ADP [cytosol] + H+ [cytosol] + Phosphate [cytosol] + Phosphatidylglycerophosphate (dihexadec-9-enoyl, n-C16:1) [periplasm]
   Genes: WP_053907680.1 or WP_053908842.1

179. Phosphatidylglycerophosphate transport via ABC system (n-C18:0, periplasm)
   ATP [cytosol] + H2O [cytosol] + Phosphatidylglycerophosphate (dioctadecanoyl, n-C18:0) [cytosol] -> ADP [cytosol] + H+ [cytosol] + Phosphate [cytosol] + Phosphatidylglycerophosphate (dioctadecanoyl, n-C18:0) [periplasm]
   Genes: WP_053907680.1 or WP_053908842.1

180. Phosphatidylglycerophosphate transport via ABC system (n-C18:1, periplasm)
   ATP [cytosol] + H2O [cytosol] + Phosphatidylglycerophosphate (dioctadec-11-enoyl, n-C18:1) [cytosol] -> ADP [cytosol] + H+ [cytosol] + Phosphate [cytosol] + Phosphatidylglycerophosphate (dioctadec-11-enoyl, n-C18:1) [periplasm]
   Genes: WP_053907680.1 or WP_053908842.1

181. L-phenylalanine reversible transport via proton symport (periplasm)
   H+ [periplasm] + L-Phenylalanine [periplasm] <-> H+ [cytosol] + L-Phenylalanine [cytosol]
   Genes: WP_053908193.1 or WP_053908529.1

182. Pantothenate sodium symporter (periplasm)
   Sodium [periplasm] + (R)-Pantothenate [periplasm] -> Sodium [cytosol] + (R)-Pantothenate [cytosol]
   Genes: WP_053907001.1

183. Propanal transport via channel (periplasm)
   Propanal [cytosol] <-> Propanal [periplasm]

184. Na+/Propionate symporter (periplasm)
   Sodium [periplasm] + Propionate (n-C3:0) [periplasm] -> Sodium [cytosol] + Propionate (n-C3:0) [cytosol]
   Genes: WP_053908732.1

185. 3-phenylpropionate transport via proton symport, reversible (periplasm)
   H+ [periplasm] + Phenylpropanoate [periplasm] <-> H+ [cytosol] + Phenylpropanoate [cytosol]
   Genes: WP_053907994.1

186. L-proline transport via ABC system (periplasm)
   ATP [cytosol] + H2O [cytosol] + L-Proline [periplasm] -> ADP [cytosol] + H+ [cytosol] + Phosphate [cytosol] + L-Proline [cytosol]
   Genes: WP_053909071.1 and WP_053909072.1 and WP_053909073.1

187. L-proline reversible transport via proton symport (periplasm)
   H+ [periplasm] + L-Proline [periplasm] <-> H+ [cytosol] + L-Proline [cytosol]
   Genes: MNY66_RS02945 or WP_053907350.1 or WP_053908200.1

188. L-Prolinylglycine (Pro-Gly) transport via ABC system (periplasm)
   ATP [cytosol] + H2O [cytosol] + L-Prolinylglycine [periplasm] -> ADP [cytosol] + H+ [cytosol] + Phosphate [cytosol] + L-Prolinylglycine [cytosol]
   Genes: dppB and WP_053907393.1 and dppC and WP_053907395.1 and WP_053907396.1

189. Na+/Proline-L symporter (periplasm)
   Sodium [periplasm] + L-Proline [periplasm] -> Sodium [cytosol] + L-Proline [cytosol]
   Genes: WP_053908732.1

190. Putrescine transport via ABC system (periplasm), EC 3.6.3.31
   ATP [cytosol] + H2O [cytosol] + Putrescine [periplasm] -> ADP [cytosol] + H+ [cytosol] + Phosphate [cytosol] + Putrescine [cytosol]
   Genes: WP_053907451.1 or (WP_047255987.1 and potC and potD and WP_053907049.1)

191. Putrescine transport in via proton symport
   H+ [periplasm] + Putrescine [periplasm] -> H+ [cytosol] + Putrescine [cytosol]
   Genes: WP_053908140.1

192. Pyridoxamine import
   Pyridoxamine [periplasm] -> Pyridoxamine [cytosol]

193. D-ribose transport via ABC system (periplasm), EC 3.6.3.17
   ATP [cytosol] + H2O [cytosol] + D-Ribose [periplasm] -> ADP [cytosol] + H+ [cytosol] + Phosphate [cytosol] + D-Ribose [cytosol]
   Genes: rbsD and WP_053907281.1 and WP_053907282.1 and WP_053907283.1

194. Salmochelin S4 transport via ABC system periplasm
   ATP [cytosol] + H2O [cytosol] + Salmochelin-S4 [cytosol] -> ADP [cytosol] + H+ [cytosol] + Phosphate [cytosol] + Salmochelin-S4 [periplasm]
   Genes: WP_053908854.1

195. Salicin transport via PEPPyr  periplasm
   Phosphoenolpyruvate [cytosol] + Salicin [periplasm] -> Pyruvate [cytosol] + Salicin 6-phosphate [cytosol]

196. L-serine reversible transport via proton symport (periplasm)
   H+ [periplasm] + L-Serine [periplasm] <-> H+ [cytosol] + L-Serine [cytosol]
   Genes: WP_053907053.1 or WP_053908965.1

197. Shikimate transport in via proton symport (periplasm)
   H+ [periplasm] + Shikimate [periplasm] -> H+ [cytosol] + Shikimate [cytosol]

198. Sucrose transport via PEP:Pyr  (periplasm)
   Phosphoenolpyruvate [cytosol] + Sucrose [periplasm] -> Pyruvate [cytosol] + Sucrose 6-phosphate [cytosol]
   Genes: WP_053907832.1

199. D-tartrate transport via proton symport (3 H) (periplasm)
   3 H+ [periplasm] + D-tartrate [periplasm] -> 3 H+ [cytosol] + D-tartrate [cytosol]
   Genes: WP_053908091.1

200. Taurine transport via ABC system (periplasm), EC 3.6.3.36
   ATP [cytosol] + H2O [cytosol] + Taurine [periplasm] -> ADP [cytosol] + H+ [cytosol] + Phosphate [cytosol] + Taurine [cytosol]

201. Thiamine transport via ABC system (periplasm)
   ATP [cytosol] + H2O [cytosol] + Thiamin [periplasm] -> ADP [cytosol] + H+ [cytosol] + Phosphate [cytosol] + Thiamin [cytosol]
   Genes: WP_053906923.1 and WP_053906924.1 and thiB

202. Thymidine transport in via proton symport (periplasm)
   H+ [periplasm] + Thymidine [periplasm] <-> H+ [cytosol] + Thymidine [cytosol]
   Genes: WP_053908025.1

203. L-threonine efflux transport via proton antiport (periplasm)
   L-Threonine [cytosol] + H+ [periplasm] -> H+ [cytosol] + L-Threonine [periplasm]
   Genes: WP_053908999.1

204. Thymine transport out via proton antiport (periplasm)
   Thymine [cytosol] + H+ [periplasm] -> H+ [cytosol] + Thymine [periplasm]

205. L-tryptophan reversible transport via proton symport (periplasm)
   H+ [periplasm] + L-Tryptophan [periplasm] <-> H+ [cytosol] + L-Tryptophan [cytosol]
   Genes: WP_053908129.1 or WP_053908193.1 or WP_053908529.1 or WP_053908561.1

206. L-tyrosine reversible transport via proton symport (periplasm)
   H+ [periplasm] + L-Tyrosine [periplasm] <-> H+ [cytosol] + L-Tyrosine [cytosol]
   Genes: WP_053908087.1 or WP_053908193.1 or WP_053908346.1 or WP_053908529.1

207. Uracil transport in via proton symport (periplasm)
   H+ [periplasm] + Uracil [periplasm] -> H+ [cytosol] + Uracil [cytosol]
   Genes: WP_053908208.1

208. Urea transport via facilitate diffusion (periplasm)
   Urea [periplasm] <-> Urea [cytosol]
   Genes: WP_053907209.1

209. Uridine transport in via proton symport (periplasm)
   H+ [periplasm] + Uridine [periplasm] <-> H+ [cytosol] + Uridine [cytosol]
   Genes: WP_053908025.1

210. L-valine reversible transport via proton symport (periplasm)
   H+ [periplasm] + L-Valine [periplasm] <-> H+ [cytosol] + L-Valine [cytosol]
   Genes: WP_053907656.1

211. Xanthine transport in via proton symport (periplasm)
   H+ [periplasm] + Xanthine [periplasm] -> H+ [cytosol] + Xanthine [cytosol]
   Genes: WP_053907380.1

212. D-xylose transport in via proton symport (periplasm)
   H+ [periplasm] + D-Xylose [periplasm] -> H+ [cytosol] + D-Xylose [cytosol]

213. L-arginine transport via ABC system (periplasm), EC 3.6.3.21
   ATP [cytosol] + H2O [cytosol] + L-Arginine [periplasm] -> ADP [cytosol] + L-Arginine [cytosol] + H+ [cytosol] + Phosphate [cytosol]
   Genes: (WP_053907371.1 and WP_053908717.1) or (artP and WP_053908959.1 and WP_053908960.1 and artM) or (artP and WP_053908715.1 and WP_053908959.1 and WP_053908960.1 and artM)

214. Arginine/ornithine antiporter (periplasm)
   Ornithine [cytosol] + L-Arginine [periplasm] <-> L-Arginine [cytosol] + Ornithine [periplasm]
   Genes: WP_053908359.1

215. L-arginine transport out via proton antiport (cytoplasm to periplasm)
   L-Arginine [cytosol] + H+ [periplasm] -> H+ [cytosol] + L-Arginine [periplasm]
   Genes: WP_053907890.1

216. D-arabinose transport via proton symport (periplasm)
   H+ [periplasm] + D Arabinose [periplasm] -> H+ [cytosol] + D Arabinose [cytosol]
   Genes: MNY66_RS14185

217. D-arabinose transport via proton antiport (periplasm)
   H+ [periplasm] + D Arabinose [cytosol] -> H+ [cytosol] + D Arabinose [periplasm]
   Genes: cra or WP_053908248.1

218. Formate transport via proton symport (uptake only, periplasm)
   Formate [periplasm] + H+ [periplasm] -> Formate [cytosol] + H+ [cytosol]
   Genes: focA

219. Formate transport via diffusion (cytoplasm to periplasm)
   Formate [cytosol] -> Formate [periplasm]
   Genes: focA

220. Indole transport via proton symport, irreversible (periplasm)
   H+ [cytosol] + Indole [cytosol] -> H+ [periplasm] + Indole [periplasm]
   Genes: WP_053907761.1 or (WP_053907760.1 and WP_053908199.1) or (WP_047255169.1 and MNY66_RS08995 and WP_053908199.1) or (WP_047255169.1 and WP_053907760.1 and WP_053908199.1)

221. Indole transport via proton symport, reversible (periplasm)
   H+ [periplasm] + Indole [periplasm] <-> H+ [cytosol] + Indole [cytosol]
   Genes: WP_053908561.1

222. Lactose transport via proton aniport (periplasm)
   Lactose [cytosol] + H+ [periplasm] -> H+ [cytosol] + Lactose [periplasm]
   Genes: WP_053908248.1

223. Lactose transport via proton symport (periplasm)
   H+ [periplasm] + Lactose [periplasm] <-> H+ [cytosol] + Lactose [cytosol]
   Genes: WP_053907267.1 or WP_053908523.1

224. L-lysine transport via ABC system (periplasm), EC 3.6.3.21
   ATP [cytosol] + H2O [cytosol] + L-Lysine [periplasm] -> ADP [cytosol] + H+ [cytosol] + L-Lysine [cytosol] + Phosphate [cytosol]
   Genes: WP_053907371.1 and WP_053908717.1

225. L-lysine transport out via proton antiport (cytoplasm to periplasm)
   L-Lysine [cytosol] + H+ [periplasm] -> H+ [cytosol] + L-Lysine [periplasm]
   Genes: WP_053907890.1

226. L-lysine transport in via proton symport (periplasm)
   H+ [periplasm] + L-Lysine [periplasm] -> H+ [cytosol] + L-Lysine [cytosol]
   Genes: WP_053908135.1

227. Melibiose transport in via symport (periplasm)
   H+ [periplasm] + Melibiose [periplasm] -> H+ [cytosol] + Melibiose [cytosol]
   Genes: WP_053908016.1

228. Melibiose transport in via antiport (periplasm)
   Melibiose [cytosol] + H+ [periplasm] -> H+ [cytosol] + Melibiose [periplasm]
   Genes: WP_053908248.1

229. Spermidine transport via ABC system (periplasm), EC 3.6.3.31
   ATP [cytosol] + H2O [cytosol] + Spermidine [periplasm] -> ADP [cytosol] + H+ [cytosol] + Phosphate [cytosol] + Spermidine [cytosol]
   Genes: WP_047255987.1 and potC and potD and WP_053907049.1

230. Spermidine transport out via proton antiport (periplasm)
   Spermidine [cytosol] + H+ [periplasm] -> H+ [cytosol] + Spermidine [periplasm]
   Genes: mdtI and mdtJ